Organism: Magnolia biondii
Source: MapMan bin assignment (PLAZA 5.0)

Genes assigned to this bin (1):
- MBI02_g10102_MAGBIO

MapMan bin: Protein homeostasis > protein quality control > ER Quality Control (ERQC) machinery > BiP chaperone system > co-chaperone (ERdj7)
Identifier: 19.1.1.2.4
Parent bin: Protein homeostasis > protein quality control > ER Quality Control (ERQC) machinery > BiP chaperone system
